Kutzneria buriramensis DSM 45791
================================

Carbohydrate-active enzymes of this genome, by CAZy family (locus or protein name [GenBank protein]).
Taxonomy ID: 1045776
Lineage: cellular organisms; Bacteria; Bacillati; Actinomycetota; Actinomycetes; Pseudonocardiales; Pseudonocardiaceae; Kutzneria
Glycoside Hydrolases (GH) in 291 proteins; GlycosylTransferases (GT) in 112 proteins; Polysaccharide Lyases (PL) in 11 proteins; Carbohydrate Esterases (CE) in 18 proteins; Auxiliary Activitys (AA) in 3 proteins; Carbohydrate-Binding Modules (CBM) in 162 proteins

GH1
  Q4V65_34915 (fragment) [XIF79927.1]
  Q4V65_01085 [XIF83437.1]
  Q4V65_43385 [XIF81513.1]
  Q4V65_25650 [XIF78185.1]
GH2
  Q4V65_48360 [XIF82464.1]
  Q4V65_01105 [XIF73546.1]
  Q4V65_27140 [XIF78455.1]
  Q4V65_17535 [XIF76661.1]
  Q4V65_44970 [XIF81816.1]
GH3
  Q4V65_16000 [XIF76375.1]
  Q4V65_39715 [XIF80811.1]
  Q4V65_24300 [XIF77941.1]
  Q4V65_08135 [XIF74882.1]
  Q4V65_45010 [XIF81824.1]
  Q4V65_49005 [XIF82587.1]
  Q4V65_36810 [XIF80286.1]
  Q4V65_12725 [XIF75767.1]
  Q4V65_00515 [XIF73433.1]
  Q4V65_11795 (fragment) [XIF75587.1]
  Q4V65_03480 [XIF73994.1]
  Q4V65_48740 [XIF82539.1]
  Q4V65_48925 [XIF82573.1]
  Q4V65_48945 [XIF82577.1]
GH3+CBM13
  Q4V65_52285 [XIF83213.1]
GH3+CBM6
  Q4V65_14140 [XIF76035.1]
  Q4V65_03075 (fragment) [XIF73917.1]
GH4
  Q4V65_50900 [XIF82951.1]
  Q4V65_07440 [XIF74750.1]
  Q4V65_23610 [XIF77812.1]
GH5
  Q4V65_48510 [XIF82494.1]
  Q4V65_31130 [XIF79203.1]
  Q4V65_32170 [XIF79401.1]
  Q4V65_07490 [XIF74759.1]
  Q4V65_48505 [XIF82493.1]
  Q4V65_08610 (fragment) [XIF74975.1]
GH5+CBM2
  Q4V65_48795 [XIF82550.1]
GH5+CBM46
  Q4V65_49055 [XIF82597.1]
GH6+CBM2
  Q4V65_19585 [XIF77057.1]
GH8
  Q4V65_35395 [XIF80019.1]
GH9
  Q4V65_03745 [XIF74042.1]
  Q4V65_15025 [XIF76200.1]
  Q4V65_32675 [XIF79497.1]
  Q4V65_06390 [XIF74550.1]
GH10
  Q4V65_49195 [XIF82624.1]
GH10+CBM13
  Q4V65_49130 [XIF82612.1]
GH10+CBM2
  Q4V65_48775 [XIF82546.1]
GH11
  Q4V65_48765 [XIF82544.1]
GH12
  Q4V65_48705 [XIF82532.1]
  Q4V65_19600 [XIF77060.1]
GH12+CBM2
  Q4V65_48965 [XIF82579.1]
  Q4V65_19590 [XIF77058.1]
GH12+CBM32
  Q4V65_08385 [XIF74930.1]
GH13
  Q4V65_11525 [XIF75533.1]
  Q4V65_32405 (TreS) [XIF79446.1]
  Q4V65_41280 (TreY) [XIF81108.1]
  Q4V65_50340 [XIF82842.1]
  Q4V65_42290 [XIF81299.1]
  Q4V65_16695 [XIF76506.1]
  Q4V65_32410 [XIF79447.1]
GH15
  Q4V65_08430 [XIF74939.1]
  Q4V65_46655 [XIF82138.1]
  Q4V65_23745 (OtsB) [XIF77838.1]
  Q4V65_27130 [XIF78453.1]
GH16
  Q4V65_15590 [XIF76302.1]
GH16+CBM13
  Q4V65_43345 [XIF81506.1]
  Q4V65_00040 [XIF73345.1]
GH16+CBM32+CBM32
  Q4V65_40700 [XIF80999.1]
GH18
  Q4V65_42100 [XIF81262.1]
  Q4V65_09745 [XIF75194.1]
  Q4V65_48320 [XIF82456.1]
  Q4V65_41665 [XIF81180.1]
  Q4V65_20970 [XIF77311.1]
  Q4V65_35090 [XIF79959.1]
  Q4V65_20965 [XIF77310.1]
  Q4V65_20975 [XIF77312.1]
  Q4V65_33895 [XIF79732.1]
  Q4V65_44360 [XIF81698.1]
  Q4V65_06245 [XIF74521.1]
  Q4V65_35085 [XIF79958.1]
  Q4V65_01040 [XIF73534.1]
  Q4V65_47495 [XIF82296.1]
  Q4V65_09885 [XIF75222.1]
GH18+CBM13
  Q4V65_12845 [XIF75787.1]
GH18+CBM16
  Q4V65_00920 [XIF73511.1]
GH18+CBM5
  Q4V65_05315 [XIF74345.1]
GH18+CBM5+CBM5
  Q4V65_35370 [XIF80014.1]
  Q4V65_35365 [XIF80013.1]
GH20
  Q4V65_23330 [XIF77759.1]
  Q4V65_31460 [XIF79266.1]
  Q4V65_47525 [XIF82302.1]
  Q4V65_06070 [XIF74488.1]
  Q4V65_06065 [XIF74487.1]
GH25
  Q4V65_12630 (fragment) [XIF75748.1]
  Q4V65_32010 [XIF79371.1]
  Q4V65_27075 [XIF78443.1]
  Q4V65_27085 [XIF78445.1]
  Q4V65_27080 [XIF78444.1]
  Q4V65_11980 [XIF75622.1]
GH25+CBM50+CBM50
  Q4V65_16410 [XIF76454.1]
  Q4V65_03710 [XIF74035.1]
GH27
  Q4V65_33970 [XIF79746.1]
  Q4V65_06655 [XIF74602.1]
  Q4V65_17930 [XIF76736.1]
  Q4V65_35375 [XIF80015.1]
  Q4V65_12850 [XIF75788.1]
  Q4V65_46200 [XIF82049.1]
  Q4V65_36090 [XIF80148.1]
  Q4V65_48975 [XIF82581.1]
GH27+CBM108
  Q4V65_49585 [XIF82696.1]
  Q4V65_00305 [XIF73392.1]
GH27+CBM13
  Q4V65_06530 [XIF74578.1]
  Q4V65_48725 [XIF82536.1]
  Q4V65_49470 [XIF82675.1]
GH27+CBM13+CBM13
  Q4V65_41615 [XIF81170.1]
GH27+CBM35
  Q4V65_12225 [XIF75670.1]
GH27+CBM51
  Q4V65_08905 [XIF75032.1]
GH28
  Q4V65_08065 [XIF74868.1]
  Q4V65_01010 [XIF73528.1]
  Q4V65_17790 [XIF76710.1]
GH29
  Q4V65_31125 [XIF79202.1]
  Q4V65_50860 (fragment) [XIF82944.1]
  Q4V65_48990 [XIF82584.1]
  Q4V65_46205 [XIF82050.1]
GH29+CBM13
  Q4V65_49110 [XIF82608.1]
GH29+CBM32
  Q4V65_48720 [XIF82535.1]
GH29+CBM32+CBM35
  Q4V65_47875 [XIF82370.1]
GH30
  Q4V65_06405 [XIF74553.1]
  Q4V65_04010 [XIF74091.1]
  Q4V65_13040 [XIF75824.1]
GH30+CBM13
  Q4V65_10395 [XIF75318.1]
  Q4V65_12840 [XIF75786.1]
GH30+CBM2
  Q4V65_48885 [XIF82567.1]
GH31
  Q4V65_49050 [XIF82596.1]
  Q4V65_49030 [XIF82592.1]
GH32+CBM38
  Q4V65_49690 [XIF82717.1]
GH35
  Q4V65_06535 [XIF74579.1]
  Q4V65_03515 [XIF74000.1]
GH35+CBM51
  Q4V65_47580 [XIF82313.1]
GH36
  Q4V65_06700 [XIF74610.1]
  Q4V65_44245 [XIF81676.1]
  Q4V65_49040 [XIF82594.1]
  Q4V65_12195 [XIF75664.1]
GH38
  Q4V65_35935 [XIF80119.1]
  Q4V65_50905 [XIF82952.1]
GH39+CBM13
  Q4V65_49125 [XIF82611.1]
GH42
  Q4V65_49035 [XIF82593.1]
  Q4V65_22455 [XIF77589.1]
  Q4V65_49060 [XIF82598.1]
GH43+CBM13
  Q4V65_48970 [XIF82580.1]
GH43+CBM91
  Q4V65_48995 [XIF82585.1]
GH43+GH43
  Q4V65_48715 [XIF82534.1]
GH44+CBM2
  Q4V65_19670 [XIF77071.1]
GH46
  Q4V65_12930 (fragment) [XIF75804.1]
  Q4V65_44595 [XIF81743.1]
  Q4V65_46165 [XIF82042.1]
  Q4V65_06550 [XIF74582.1]
GH51
  Q4V65_35095 [XIF79960.1]
GH51+CBM13
  Q4V65_49045 [XIF82595.1]
GH51+CBM2
  Q4V65_48815 [XIF82554.1]
  Q4V65_49155 [XIF82617.1]
  Q4V65_48845 [XIF82560.1]
GH51+CBM42+CBM42
  Q4V65_04320 [XIF74151.1]
GH54
  Q4V65_04335 [XIF74154.1]
GH54+CBM13
  Q4V65_49105 [XIF82607.1]
  Q4V65_19610 [XIF77061.1]
  Q4V65_49115 [XIF82609.1]
  Q4V65_49200 [XIF82625.1]
GH54+CBM42
  Q4V65_05880 [XIF74454.1]
GH54+CBM92
  Q4V65_49575 [XIF82694.1]
GH55
  Q4V65_00830 [XIF73493.1]
  Q4V65_10480 [XIF75335.1]
  Q4V65_48315 [XIF82455.1]
  Q4V65_03485 [XIF73995.1]
GH57
  Q4V65_32535 [XIF79470.1]
GH59
  Q4V65_50665 [XIF82906.1]
GH59+CBM13
  Q4V65_49135 [XIF82613.1]
  Q4V65_00245 [XIF73382.1]
GH63
  Q4V65_48870 [XIF82564.1]
GH64
  Q4V65_42095 [XIF81261.1]
  Q4V65_26450 [XIF78329.1]
GH65
  Q4V65_08250 [XIF74904.1]
GH68
  Q4V65_37605 [XIF83714.1]
GH75
  Q4V65_06170 [XIF74508.1]
  Q4V65_49655 [XIF82710.1]
  Q4V65_41160 [XIF81086.1]
GH75+CBM13
  Q4V65_43340 [XIF81505.1]
GH76
  Q4V65_33640 [XIF79684.1]
  Q4V65_26715 [XIF78376.1]
  Q4V65_22265 [XIF77555.1]
  Q4V65_43795 [XIF81590.1]
GH77
  Q4V65_43005 (MalQ) [XIF81440.1]
GH78
  Q4V65_48935 [XIF82575.1]
  Q4V65_25040 [XIF78073.1]
  Q4V65_25035 [XIF78072.1]
  Q4V65_35385 [XIF80017.1]
GH79
  Q4V65_46195 [XIF82048.1]
  Q4V65_18330 [XIF76813.1]
GH84+CBM32
  Q4V65_02280 [XIF73763.1]
GH87+CBM32
  Q4V65_44855 [XIF81794.1]
  Q4V65_31985 [XIF79366.1]
GH87+CBM32+CBM32
  Q4V65_49580 [XIF82695.1]
GH88
  Q4V65_24185 [XIF77918.1]
GH92
  Q4V65_03070 [XIF73916.1]
  Q4V65_07065 [XIF74680.1]
  Q4V65_52485 [XIF83250.1]
  Q4V65_32230 [XIF79412.1]
  Q4V65_30730 [XIF79130.1]
  Q4V65_48500 [XIF82492.1]
  Q4V65_08645 [XIF74982.1]
GH92+CBM13
  Q4V65_14445 [XIF76093.1]
GH92+CBM32
  Q4V65_49555 [XIF82691.1]
GH95
  Q4V65_01135 (fragment) [XIF73551.1]
  Q4V65_12210 [XIF75667.1]
  Q4V65_31175 [XIF83665.1]
  Q4V65_15065 [XIF76206.1]
GH99+CBM32+GH3
  Q4V65_39710 [XIF80810.1]
GH105
  Q4V65_31165 [XIF79210.1]
  Q4V65_08375 (fragment) [XIF74928.1]
  Q4V65_03930 [XIF74079.1]
  Q4V65_10405 [XIF75320.1]
  Q4V65_08370 (fragment) [XIF74927.1]
  Q4V65_06555 [XIF74583.1]
  Q4V65_43940 [XIF81618.1]
GH115
  Q4V65_48735 [XIF82538.1]
GH128
  Q4V65_09955 [XIF75236.1]
GH140
  Q4V65_44230 [XIF81673.1]
  Q4V65_39110 [XIF80699.1]
GH141
  Q4V65_00315 [XIF73394.1]
  Q4V65_14455 [XIF76095.1]
  Q4V65_51810 (fragment) [XIF83120.1]
GH141+CBM13
  Q4V65_49120 [XIF82610.1]
GH141+CBM47
  Q4V65_48480 (fragment) [XIF82488.1]
GH141+GH141
  Q4V65_40200 [XIF80905.1]
GH142+CBMnc
  Q4V65_05875 [XIF74453.1]
GH154
  Q4V65_40910 [XIF81041.1]
GH171
  Q4V65_24305 [XIF77942.1]
GH183
  Q4V65_10620 [XIF75362.1]
GH184
  Q4V65_20745 [XIF77269.1]
  Q4V65_20125 [XIF77158.1]
GH195+CBM32
  Q4V65_08170 [XIF74889.1]
GHnc
  Q4V65_26420 [XIF78324.1]
  Q4V65_26980 [XIF78426.1]
  Q4V65_50335 [XIF82841.1]
  Q4V65_31605 [XIF79294.1]
  Q4V65_22120 [XIF77526.1]
  Q4V65_21935 [XIF77491.1]
  Q4V65_20110 (fragment) [XIF77156.1]
  Q4V65_21965 [XIF77496.1]
  Q4V65_14510 [XIF76105.1]
  Q4V65_38510 [XIF83719.1]
  Q4V65_37485 [XIF80413.1]
  Q4V65_54205 [XIF83982.1]
  Q4V65_07800 (fragment) [XIF74817.1]
  Q4V65_49685 [XIF82716.1]
GHnc+CBM50
  Q4V65_44420 [XIF81709.1]
  Q4V65_23205 [XIF77735.1]
GT1
  Q4V65_12115 [XIF75648.1]
  Q4V65_18735 [XIF76892.1]
  Q4V65_32165 [XIF79400.1]
  Q4V65_05915 [XIF74458.1]
  Q4V65_19750 [XIF77087.1]
  Q4V65_35325 [XIF80005.1]
  Q4V65_05500 [XIF74380.1]
  Q4V65_05395 [XIF74360.1]
  Q4V65_03350 (fragment) [XIF73969.1]
  Q4V65_11570 (fragment) [XIF75542.1]
  Q4V65_40030 [XIF80872.1]
  Q4V65_09335 [XIF75115.1]
  Q4V65_05385 [XIF74358.1]
  Q4V65_19875 [XIF77111.1]
  Q4V65_02545 [XIF73816.1]
  Q4V65_19850 [XIF77106.1]
  Q4V65_46185 [XIF82046.1]
  Q4V65_36400 [XIF80208.1]
  Q4V65_19885 [XIF77113.1]
  Q4V65_31085 [XIF79194.1]
  Q4V65_31090 [XIF79195.1]
  Q4V65_23420 (fragment) [XIF77776.1]
  Q4V65_31080 [XIF79193.1]
  Q4V65_51930 [XIF83144.1]
  Q4V65_19840 [XIF83558.1]
  Q4V65_19855 [XIF77107.1]
  Q4V65_07145 [XIF74695.1]
  Q4V65_19845 [XIF77105.1]
  Q4V65_05365 [XIF74354.1]
  Q4V65_27895 [XIF78599.1]
  Q4V65_14335 [XIF76073.1]
  Q4V65_19940 [XIF77124.1]
  Q4V65_05505 [XIF74381.1]
  Q4V65_51925 [XIF83143.1]
GT2
  Q4V65_25115 [XIF78088.1]
  Q4V65_25065 [XIF78078.1]
  Q4V65_46985 [XIF82200.1]
  Q4V65_00160 [XIF73367.1]
  Q4V65_25080 [XIF78081.1]
  Q4V65_28020 [XIF78618.1]
  Q4V65_25100 [XIF78085.1]
  Q4V65_45295 [XIF81877.1]
  Q4V65_25110 [XIF78087.1]
  Q4V65_40545 (MftF) [XIF80974.1]
  Q4V65_05375 [XIF74356.1]
  Q4V65_52870 [XIF83322.1]
  Q4V65_17730 [XIF76698.1]
  Q4V65_45045 [XIF81831.1]
  Q4V65_25070 [XIF78079.1]
  Q4V65_25030 [XIF78071.1]
  Q4V65_22415 [XIF77583.1]
  Q4V65_43440 [XIF81524.1]
  Q4V65_15310 [XIF76251.1]
  Q4V65_17695 [XIF76691.1]
  Q4V65_16830 [XIF76530.1]
  Q4V65_28000 [XIF78614.1]
  Q4V65_17670 [XIF76686.1]
  Q4V65_15555 [XIF76295.1]
  Q4V65_30590 [XIF79103.1]
  Q4V65_30660 [XIF79117.1]
  Q4V65_18260 [XIF76799.1]
  Q4V65_28015 [XIF78617.1]
  Q4V65_30605 [XIF79106.1]
GT2+GT2
  Q4V65_15560 [XIF76296.1]
GT2+GTnc
  Q4V65_30575 [XIF79100.1]
GT4
  Q4V65_32525 [XIF79468.1]
  Q4V65_30570 [XIF79099.1]
  Q4V65_28630 [XIF78731.1]
  Q4V65_51510 [XIF83064.1]
  Q4V65_17845 [XIF76721.1]
  Q4V65_17650 [XIF76683.1]
  Q4V65_47285 [XIF82255.1]
  Q4V65_14705 [XIF76143.1]
  Q4V65_21275 (GlgA) [XIF77369.1]
  Q4V65_08205 [XIF74895.1]
  Q4V65_28625 [XIF78730.1]
  Q4V65_17685 [XIF76689.1]
  Q4V65_49325 [XIF82646.1]
  Q4V65_48245 [XIF82442.1]
  Q4V65_10295 [XIF75298.1]
  Q4V65_30595 [XIF79104.1]
  Q4V65_17155 [XIF76590.1]
  Q4V65_30600 [XIF79105.1]
  Q4V65_28185 (MshA) [XIF78649.1]
GT9
  Q4V65_46635 [XIF82134.1]
GT11
  Q4V65_01185 [XIF73561.1]
GT20
  Q4V65_23740 [XIF77837.1]
GT26
  Q4V65_28030 [XIF78620.1]
GT28
  Q4V65_08990 [XIF75048.1]
  Q4V65_53755 [XIF83896.1]
  Q4V65_27845 [XIF78590.1]
  Q4V65_34355 (MurG) [XIF83687.1]
GT35
  Q4V65_32420 (GlgP) [XIF79449.1]
GT39
  Q4V65_22140 [XIF77530.1]
  Q4V65_42815 [XIF81402.1]
GT51
  Q4V65_26200 [XIF78283.1]
  Q4V65_33985 [XIF79749.1]
  Q4V65_26195 [XIF78282.1]
  Q4V65_08030 [XIF74861.1]
  Q4V65_24450 [XIF77969.1]
GT81
  Q4V65_21310 [XIF77376.1]
GT87
  Q4V65_07070 [XIF74681.1]
  Q4V65_09000 [XIF75050.1]
  Q4V65_40985 [XIF81055.1]
GT119
  Q4V65_25705 [XIF83610.1]
  Q4V65_34350 [XIF79820.1]
GTnc
  Q4V65_20695 [XIF77259.1]
  Q4V65_28035 [XIF78621.1]
GTnc+GT4
  Q4V65_24850 [XIF78040.1]
PL6
  Q4V65_47395 [XIF82277.1]
PL7
  Q4V65_08060 [XIF74867.1]
  Q4V65_45135 [XIF81848.1]
PL8
  Q4V65_46455 [XIF82098.1]
  Q4V65_36940 [XIF80312.1]
PL14+CBM2
  Q4V65_01810 [XIF73674.1]
PL31
  Q4V65_11630 (fragment) [XIF75554.1]
  Q4V65_45350 [XIF81888.1]
  Q4V65_45355 [XIF81889.1]
PL38
  Q4V65_14450 [XIF76094.1]
CE1+CBM13
  Q4V65_49100 [XIF82606.1]
CE1+CBM2
  Q4V65_49160 [XIF82618.1]
CE3+CBM13
  Q4V65_49185 [XIF82622.1]
CE4
  Q4V65_27850 [XIF78591.1]
  Q4V65_48770 [XIF82545.1]
  Q4V65_28765 [XIF78756.1]
CE4+GT2
  Q4V65_22500 [XIF77598.1]
CE7
  Q4V65_01130 [XIF73550.1]
  Q4V65_49000 [XIF82586.1]
  Q4V65_41815 [XIF81210.1]
  Q4V65_12205 [XIF75666.1]
CE9
  Q4V65_26815 (NagA) [XIF78394.1]
  Q4V65_23525 (NagA) [XIF77795.1]
  Q4V65_14390 (NagA) [XIF76083.1]
CE14
  Q4V65_21400 (MshB) [XIF77393.1]
  Q4V65_36855 [XIF80295.1]
  Q4V65_21730 (McA) [XIF77454.1]
CEnc+CBM13
  Q4V65_49190 [XIF82623.1]
AA10
  Q4V65_14265 [XIF76059.1]
  Q4V65_06190 [XIF83465.1]
AA10+CBM2
  Q4V65_48835 [XIF82558.1]
CBM2
  Q4V65_48895 [XIF82568.1]
  Q4V65_19620 (fragment) [XIF77063.1]
  Q4V65_52640 (fragment) [XIF83281.1]
  Q4V65_48960 [XIF82578.1]
  Q4V65_48840 [XIF82559.1]
CBM2+CBM2+GH18
  Q4V65_27275 [XIF78482.1]
CBM2+GH18
  Q4V65_07415 [XIF74746.1]
  Q4V65_32660 [XIF79495.1]
CBM2+GH48
  Q4V65_48790 [XIF82549.1]
CBM2+GH5
  Q4V65_48780 [XIF82547.1]
CBM2+GH6
  Q4V65_48785 [XIF82548.1]
CBM2+PL31
  Q4V65_17470 [XIF76648.1]
CBM3+GHnc
  Q4V65_47545 [XIF82306.1]
CBM5
  Q4V65_05805 [XIF74439.1]
CBM5+CBM12+GH19
  Q4V65_18385 [XIF76823.1]
CBM13
  Q4V65_46430 [XIF82093.1]
  Q4V65_05305 [XIF74343.1]
  Q4V65_34700 [XIF79886.1]
  Q4V65_39725 [XIF80813.1]
  Q4V65_04015 (fragment) [XIF74092.1]
  Q4V65_03585 [XIF74010.1]
  Q4V65_01925 [XIF73694.1]
  Q4V65_03335 [XIF73967.1]
  Q4V65_06895 [XIF74648.1]
  Q4V65_45580 [XIF81929.1]
  Q4V65_46955 [XIF82195.1]
  Q4V65_04660 [XIF74216.1]
  Q4V65_11060 [XIF75446.1]
  Q4V65_48370 [XIF82466.1]
  Q4V65_04005 [XIF74090.1]
  Q4V65_49525 [XIF82685.1]
  Q4V65_36970 [XIF80318.1]
  Q4V65_45340 [XIF81886.1]
  Q4V65_48900 [XIF83789.1]
  Q4V65_49150 [XIF82616.1]
  Q4V65_00260 [XIF73385.1]
  Q4V65_49095 [XIF82605.1]
  Q4V65_48950 [XIF83790.1]
  Q4V65_06130 [XIF74500.1]
  Q4V65_07005 [XIF74668.1]
CBM13+CBM32
  Q4V65_37000 [XIF80324.1]
CBM13+GH18
  Q4V65_43335 [XIF81504.1]
CBM13+GH55
  Q4V65_14045 [XIF83515.1]
CBM13+GH62
  Q4V65_48985 [XIF82583.1]
CBM16+GH18
  Q4V65_05310 [XIF74344.1]
  Q4V65_25450 [XIF78148.1]
  Q4V65_36070 [XIF80145.1]
CBM32
  Q4V65_44985 [XIF81819.1]
  Q4V65_39115 [XIF80700.1]
  Q4V65_17365 [XIF83546.1]
  Q4V65_18720 [XIF83553.1]
  Q4V65_22570 [XIF77612.1]
CBM32+CBM32+CBM32+GH3
  Q4V65_13860 [XIF75981.1]
CBM32+CBM32+CBM32+GH87
  Q4V65_12480 [XIF75719.1]
CBM32+CBM32+GH3
  Q4V65_39850 [XIF80837.1]
CBM32+CBM32+GH55
  Q4V65_07135 [XIF74693.1]
CBM32+CBMnc+GH87
  Q4V65_34235 [XIF79799.1]
CBM32+GH16+GH158+CBM32
  Q4V65_22270 [XIF77556.1]
CBM32+GH2
  Q4V65_13835 [XIF75976.1]
CBM32+GH29
  Q4V65_48905 [XIF82569.1]
CBM32+GH64
  Q4V65_40705 [XIF81000.1]
CBM32+GHnc
  Q4V65_40905 (fragment) [XIF81040.1]
CBM35
  Q4V65_41575 [XIF83741.1]
CBM35+CBM35+CBM35+GH87
  Q4V65_11505 [XIF75529.1]
CBM35+CBM35+GH31
  Q4V65_51840 [XIF83126.1]
CBM35+GH31+CBM13
  Q4V65_48525 [XIF82497.1]
CBM48+GH13
  Q4V65_41275 (TreZ) (fragment) [XIF81107.1]
  Q4V65_32395 (GlgB) [XIF79444.1]
  Q4V65_32485 (GlgX) [XIF83674.1]
  Q4V65_41285 (GlgX) [XIF81109.1]
CBM50
  Q4V65_41075 [XIF81071.1]
  Q4V65_27500 [XIF78524.1]
CBM50+CBM50
  Q4V65_38450 [XIF80583.1]
  Q4V65_54330 [XIF84006.1]
CBM56+GH55
  Q4V65_29825 [XIF78958.1]
CBM61
  Q4V65_41975 [XIF81240.1]
CBM63
  Q4V65_48880 [XIF82566.1]
CBM84
  Q4V65_38940 [XIF80670.1]
CBM92
  Q4V65_46930 [XIF82190.1]
CBMnc
  Q4V65_09145 [XIF75078.1]
  Q4V65_02100 [XIF73728.1]
  Q4V65_03880 [XIF74069.1]
CBMnc+GH92
  Q4V65_36975 [XIF80319.1]